L-valine biosynthesis in Salicibibacter kimchii

Class: Amino-acid biosynthesis. Proteins placed by automatic annotation (unreviewed entries).

Sub-pathway: L-valine from pyruvate
Step 1 of 4: acetolactate synthase (EC 2.2.1.6). Genes: DT065_07090 (A0A345BXY4), DT065_07095 (A0A345BXY5)
  2 pyruvate + H(+) = (2S)-2-acetolactate + CO2 [RHEA:25249]
Step 2 of 4: ketol-acid reductoisomerase (NADP(+)) (EC 1.1.1.86); ketol-acid reductoisomerase [NAD(P)(+)] (EC 1.1.1.383). Genes: ilvC (DT065_07085, A0A345BXY3)
  (2R)-2,3-dihydroxy-3-methylbutanoate + NADP(+) = (2S)-2-acetolactate + NADPH + H(+) [RHEA:22068]
  (2R,3R)-2,3-dihydroxy-3-methylpentanoate + NADP(+) = (S)-2-ethyl-2-hydroxy-3-oxobutanoate + NADPH + H(+) [RHEA:13493]
Step 3 of 4: dihydroxy-acid dehydratase (EC 4.2.1.9). Genes: ilvD (DT065_17310, A0A345C2Y9)
  (2R)-2,3-dihydroxy-3-methylbutanoate = 3-methyl-2-oxobutanoate + H2O [RHEA:24809]
  (2R,3R)-2,3-dihydroxy-3-methylpentanoate = (S)-3-methyl-2-oxopentanoate + H2O [RHEA:27694]
Step 4 of 4: branched-chain-amino-acid transaminase (EC 2.6.1.42). Genes: DT065_09590 (A0A345BZ62)
  L-leucine + 2-oxoglutarate = 4-methyl-2-oxopentanoate + L-glutamate [RHEA:18321]
  L-isoleucine + 2-oxoglutarate = (S)-3-methyl-2-oxopentanoate + L-glutamate [RHEA:24801]
  L-valine + 2-oxoglutarate = 3-methyl-2-oxobutanoate + L-glutamate [RHEA:24813]
Step 4 of 4: branched-chain-amino-acid transaminase (EC 2.6.1.42). Genes: ilvE (DT065_07100, A0A345BXY6)
  L-isoleucine + 2-oxoglutarate = (S)-3-methyl-2-oxopentanoate + L-glutamate [RHEA:24801]
  L-valine + 2-oxoglutarate = 3-methyl-2-oxobutanoate + L-glutamate [RHEA:24813]
  L-leucine + 2-oxoglutarate = 4-methyl-2-oxopentanoate + L-glutamate [RHEA:18321]
